Glutamine biosynthesis in Simonsiella muelleri ATCC 29453

Genome GCF_002951835.1 (Betaproteobacteria); 5 of 6 orthologous groups present.

- GlnA, Glutamine synthetase (COG0174; EC 6.3.1.2): BWP33_RS07845 (WP_002642081.1, 472 aa)
  L-glutamate + NH4(+) + ATP = L-glutamine + ADP + phosphate + H(+)
- GltB1, Glutamate synthase domain 1 (COG0067; EC 1.4.1.13): BWP33_RS07840 (WP_002642080.1, 1488 aa)
  2 L-glutamate + NADP(+) = L-glutamine + 2-oxoglutarate + NADPH + H(+)
- GltB2, Glutamate synthase domain 2 (COG0069; EC 1.4.1.13): BWP33_RS07840 (WP_002642080.1, 1488 aa)
  2 L-glutamate + NADP(+) = L-glutamine + 2-oxoglutarate + NADPH + H(+)
- GltB3, Glutamate synthase domain 3 (COG0070; EC 1.4.1.13): BWP33_RS07840 (WP_002642080.1, 1488 aa)
  2 L-glutamate + NADP(+) = L-glutamine + 2-oxoglutarate + NADPH + H(+)
- GltD, NADPH-dependent glutamate synthase small chain (COG0493; EC 1.4.1.13): BWP33_RS07835 (WP_002642079.1, 475 aa)
  2 L-glutamate + NADP(+) = L-glutamine + 2-oxoglutarate + NADPH + H(+)
Not found in this genome: GdhA (COG0334)
